Galactose metabolism in Parashewanella spongiae

Class: Carbohydrate metabolism. Proteins placed by automatic annotation (unreviewed entries).

Member: galactokinase (EC 2.7.1.6). Genes: galK (D5R81_00720, A0A3A6UJX6)
  alpha-D-galactose + ATP = alpha-D-galactose 1-phosphate + ADP + H(+) [RHEA:13553]
Member: UDP-glucose--hexose-1-phosphate uridylyltransferase (EC 2.7.7.12). Genes: D5R81_00725 (A0A3A6U647)
  alpha-D-galactose 1-phosphate + UDP-alpha-D-glucose = alpha-D-glucose 1-phosphate + UDP-alpha-D-galactose [RHEA:13989]
Member: UDP-glucose 4-epimerase (EC 5.1.3.2). Genes: galE (D5R81_09260, A0A3A6TUA8)
  UDP-alpha-D-glucose = UDP-alpha-D-galactose [RHEA:22168]
